Arginine and proline metabolism - Candidatus Babela massiliensis
KEGG pathway dpb00330
Organism: Candidatus Babela massiliensis (Prokaryotes > Bacteria > Bacteria incertae sedis > Babela)
The steps and any description are KEGG's general ones. This genome's genes are matched to them by orthology.
Only part of this genome's gene assignments is listed here.
Class: Metabolism > Amino acid metabolism

Reactions:
- gamma-L-Glutamylputrescine => gamma-Glutamyl-gamma-aminobutyraldehyde. gamma-L-Glutamylputrescine + H2O + Oxygen <=> gamma-Glutamyl-gamma-aminobutyraldehyde + Ammonia + Hydrogen peroxide (R07415, EC 1.4.3.-). Catalysed by gamma-glutamylputrescine oxidase: puuB (BABL1_gene_912).
